One subsystem of AGORA2 Slackia equolifaciens DSM 24851, a genome-scale metabolic model of Slackia equolifaciens DSM 24851, version 2.01: 4 reactions and 2 genes.

- H2O + 1D-myo-inositol 1-phosphate(2-) => myo-inositol + phosphate in the cytosol. Myo-Inositol 1-Phosphatase (EC 3.1.3.25), encoded by Slackia_equolifaciens_DSM_24851__.RAST.CDS.2313.
- myo-inositol + NAD+ => 2-Inosose + H+ + NADH in the cytosol. inositol 2 dehydrogenase (EC 1.1.1.18), encoded by Slackia_equolifaciens_DSM_24851__.RAST.CDS.2352.
- H2O + 1D-myo-inositol 3-phosphate(2-) => myo-inositol + phosphate in the cytosol. Myo-Inositol 3-Phosphatase (EC 3.1.3.25), encoded by Slackia_equolifaciens_DSM_24851__.RAST.CDS.2313.
- H2O + 1D-myo-inositol 4-phosphate(2-) => myo-inositol + phosphate in the cytosol. Myo-Inositol 4-Phosphatase (EC 3.1.3.25), encoded by Slackia_equolifaciens_DSM_24851__.RAST.CDS.2313.

Genes: Slackia_equolifaciens_DSM_24851__.RAST.CDS.2352, Slackia_equolifaciens_DSM_24851__.RAST.CDS.2313

Subsystem: Inositol phosphate metabolism